Organism: Oryza sativa Kitaake
Source: MapMan bin assignment (PLAZA 5.0)

Genes assigned to this bin (1):
- OsKitaake02g018100

MapMan bin: Cell cycle organisation > organelle division > plastid division > FtsZ ring placement > assembly regulator (ARC6)
Identifier: 13.6.1.2.5
Parent bin: Cell cycle organisation > organelle division > plastid division > FtsZ ring placement
